Lysine degradation in Moniliophthora perniciosa (strain FA553 / isolate CP02)
Subsystem of Path2Models BMID000000141409, a genome-scale metabolic model of Moniliophthora perniciosa (strain FA553 / isolate CP02). It holds 14 reactions and 15 genes.
The model assigns no subsystems; reactions are grouped by the KEGG pathway of their KEGG reaction, so a group may be only a fragment of its pathway. Arrows are two-way because the pipeline did not curate directions.

- H2O + crotonoyl-CoA(4-) ⇌ (S)-3-hydroxybutanoyl-CoA(4-) in the intracellular. (S)-3-Hydroxybutanoyl-CoA hydro-lyase (EC 4.2.1.-, 4.2.1.116, 4.2.1.17, 4.2.1.55), encoded by MPER_08546.
- CoA + acetoacetyl-CoA(4-) ⇌ 2 acetyl-CoA(4-) in the intracellular. Acetyl-CoA:acetyl-CoA C-acetyltransferase (EC 2.3.1.16, 2.3.1.9), encoded by MPER_00701.
- S-adenosyl-L-homocysteine + Protein N6,N6,N6-trimethyl-L-lysine ⇌ S-adenosyl-L-methionine + protein N6,N6-dimethyl-L-lysine in the intracellular. S-adenosyl-L-methionine:cytochrome-c-L-lysine N6-methyltransferase (EC 2.1.1.43, 2.1.1.59, 2.1.1.60), encoded by MPER_04322 or MPER_04819 or MPER_06028.
- S-adenosyl-L-homocysteine + protein N6,N6-dimethyl-L-lysine ⇌ S-adenosyl-L-methionine + Protein N6-methyl-L-lysine in the intracellular. S-adenosyl-L-methionine:cytochrome-c-L-lysine N6-methyltransferase (EC 2.1.1.43, 2.1.1.59, 2.1.1.60), encoded by MPER_04322 or MPER_04819 or MPER_06028.
- H(+) + S-adenosyl-L-homocysteine + Protein N6-methyl-L-lysine ⇌ S-adenosyl-L-methionine + Protein lysine in the intracellular. R03875 (EC 2.1.1.43, 2.1.1.59, 2.1.1.60), encoded by MPER_04322 or MPER_04819 or MPER_06028.
- H2O + allysine zwitterion + NADP(+) ⇌ 2 H(+) + L-2-aminoadipate + NADPH in the intracellular. L-2-Aminoadipate-6-semialdehyde:NADP+ 6-oxidoreductase (EC 1.2.1.31), encoded by MPER_07485 or MPER_08765.
- H2O + allysine zwitterion + NAD(+) ⇌ 2 H(+) + NADH(2-) + L-2-aminoadipate in the intracellular. L-2-Aminoadipate-6-semialdehyde:NAD+ 6-oxidoreductase (EC 1.2.1.-, 1.2.1.31), encoded by MPER_07485 or MPER_08765.
- H2O + L-saccharopine + NAD(+) ⇌ H(+) + NADH(2-) + 2-oxoglutarate + L-lysinium(1+) in the intracellular. N6-(L-1,3-Dicarboxypropyl)-L-lysine:NAD+ oxidoreductase (L-lysine-forming) (EC 1.5.1.7), encoded by MPER_10902.
- H2O + L-saccharopine + NADP(+) ⇌ H(+) + 2-oxoglutarate + NADPH + L-lysinium(1+) in the intracellular. N6-(L-1,3-Dicarboxypropyl)-L-lysine:NADP+ oxidoreductase (L-lysine-forming) (EC 1.5.1.7, 1.5.1.8), encoded by MPER_10902.
- H2O + NAD(+) + 4-trimethylammoniobutanal ⇌ 2 H(+) + NADH(2-) + 4-(trimethylammonio)butanoate in the intracellular. 4-Trimethylammoniobutanal:NAD+ 1-oxidoreductase (EC 1.2.1.3, 1.2.1.47), encoded by MPER_07485 or MPER_07904.
- H(+) + NADH(2-) + crotonoyl-CoA(4-) ⇌ butanoyl-CoA + NAD(+) in the intracellular. Butanoyl-CoA:(acceptor) 2,3-oxidoreductase (EC 1.3.1.44, 1.3.8.1, 1.3.99.2), encoded by MPER_03508 or MPER_09219.
- 2 H(+) + 2-oxoadipate(2-) + Enzyme N6-(lipoyl)lysine ⇌ CO(2) + [Dihydrolipoyllysine-residue succinyltransferase] S-glutaryldihydrolipoyllysine in the intracellular. 2-Oxoadipate:lipoamde 2-oxidoreductase(decarboxylating and acceptor-succinylating) (EC 1.2.4.2), encoded by MPER_04039.
- dihydrolipoylprotein + glutaryl-CoA(5-) ⇌ CoA + [Dihydrolipoyllysine-residue succinyltransferase] S-glutaryldihydrolipoyllysine in the intracellular. Glutaryl-CoA:dihydrolipoamide S-succinyltransferase (EC 2.3.1.61), encoded by MPER_02434 or MPER_03109.
- CO(2) + crotonoyl-CoA(4-) + a reduced electron-transfer flavoprotein ⇌ Electron-transferring flavoprotein + glutaryl-CoA(5-) in the intracellular. Glutaryl-CoA:(acceptor) 2,3-oxidoreductase (decarboxylating) (EC 1.3.8.6, 1.3.99.7), encoded by MPER_00969.

Genes: MPER_08546, MPER_00701, MPER_10902, MPER_04322, MPER_04819, MPER_06028, MPER_07485, MPER_08765, MPER_04039, MPER_00969, MPER_07904, MPER_02434, MPER_03109, MPER_03508, MPER_09219